# Valine, leucine and isoleucine biosynthesis - Tenacibaculum dicentrarchi
KEGG pathway tdi00290
Organism: Tenacibaculum dicentrarchi (Prokaryotes > Bacteria > Bacteroidota > Tenacibaculum)
The steps and any description are KEGG's general ones. This genome's genes are matched to them by orthology.
Class: Metabolism > Amino acid metabolism

Valine/isoleucine biosynthesis, pyruvate => valine / 2-oxobutanoate => isoleucine (module M00019, complete in this genome)
(1) Pyruvate => (S)-2-Acetolactate. (S)-2-Acetolactate + CO2 <=> 2 Pyruvate (R00226, EC 2.2.1.6). Catalysed by acetolactate synthase I/II/III large subunit: AUW17_05670; acetolactate synthase I/III small subunit: AUW17_05675.
(2) (S)-2-Acetolactate <=> 3-Hydroxy-3-methyl-2-oxobutanoic acid (R05071, EC 1.1.1.86). Catalysed by ketol-acid reductoisomerase: AUW17_05680.
(3) 3-Hydroxy-3-methyl-2-oxobutanoic acid <=> (R)-2,3-Dihydroxy-3-methylbutanoate. (R)-2,3-Dihydroxy-3-methylbutanoate + NADP+ <=> 3-Hydroxy-3-methyl-2-oxobutanoic acid + NADPH + H+ (R04440, EC 1.1.1.86). Catalysed by ketol-acid reductoisomerase: AUW17_05680.
  Alternative to steps 2-3: (S)-2-Acetolactate => (R)-2,3-Dihydroxy-3-methylbutanoate. (R)-2,3-Dihydroxy-3-methylbutanoate + NADP+ <=> (S)-2-Acetolactate + NADPH + H+ (R04439, EC 1.1.1.86). Catalysed by ketol-acid reductoisomerase: AUW17_05680.
(4) (R)-2,3-Dihydroxy-3-methylbutanoate => 3-Methyl-2-oxobutanoic acid. (R)-2,3-Dihydroxy-3-methylbutanoate <=> 3-Methyl-2-oxobutanoic acid + H2O (R04441, EC 4.2.1.9). Catalysed by dihydroxy-acid dehydratase: AUW17_05665.
(5) 3-Methyl-2-oxobutanoic acid => L-Valine. L-Valine + 2-Oxoglutarate <=> 3-Methyl-2-oxobutanoic acid + L-Glutamate (R01214, EC 2.6.1.42). Catalysed by branched-chain amino acid aminotransferase: AUW17_03310, AUW17_10495.
(6) New starting compound: 2-Oxobutanoate => (S)-2-Aceto-2-hydroxybutanoate. Pyruvate + 2-Oxobutanoate <=> (S)-2-Aceto-2-hydroxybutanoate + CO2 (R08648, EC 2.2.1.6). Catalysed by acetolactate synthase I/II/III large subunit: AUW17_05670; acetolactate synthase I/III small subunit: AUW17_05675.
(7) (S)-2-Aceto-2-hydroxybutanoate <=> (R)-3-Hydroxy-3-methyl-2-oxopentanoate (R05069, EC 1.1.1.86). Catalysed by ketol-acid reductoisomerase: AUW17_05680.
(8) (R)-3-Hydroxy-3-methyl-2-oxopentanoate <=> (R)-2,3-Dihydroxy-3-methylpentanoate. (R)-2,3-Dihydroxy-3-methylpentanoate + NADP+ <=> (R)-3-Hydroxy-3-methyl-2-oxopentanoate + NADPH + H+ (R05068, EC 1.1.1.86). Catalysed by ketol-acid reductoisomerase: AUW17_05680.
(9) (R)-2,3-Dihydroxy-3-methylpentanoate => (S)-3-Methyl-2-oxopentanoic acid. (R)-2,3-Dihydroxy-3-methylpentanoate <=> (S)-3-Methyl-2-oxopentanoic acid + H2O (R05070, EC 4.2.1.9). Catalysed by dihydroxy-acid dehydratase: AUW17_05665.
(10) (S)-3-Methyl-2-oxopentanoic acid => L-Isoleucine. L-Isoleucine + 2-Oxoglutarate <=> (S)-3-Methyl-2-oxopentanoic acid + L-Glutamate (R02199, EC 2.6.1.42). Catalysed by branched-chain amino acid aminotransferase: AUW17_03310, AUW17_10495.

Leucine biosynthesis, 2-oxoisovalerate => 2-oxoisocaproate (module M00432, complete in this genome)
(1) 3-Methyl-2-oxobutanoic acid + Acetyl-CoA => alpha-Isopropylmalate. alpha-Isopropylmalate + CoA <=> Acetyl-CoA + 3-Methyl-2-oxobutanoic acid + H2O (R01213, EC 2.3.3.13). Catalysed by 2-isopropylmalate synthase: AUW17_05635.
(2) alpha-Isopropylmalate <=> (2R,3S)-3-Isopropylmalate. alpha-Isopropylmalate <=> 2-Isopropylmaleate + H2O (R03968, EC 4.2.1.33). Catalysed by 3-isopropylmalate/(R)-2-methylmalate dehydratase large subunit: AUW17_05640; 3-isopropylmalate/(R)-2-methylmalate dehydratase small subunit: AUW17_05645. Then: (2R,3S)-3-Isopropylmalate <=> 2-Isopropylmaleate + H2O (R04001, EC 4.2.1.33). Catalysed by 3-isopropylmalate/(R)-2-methylmalate dehydratase large subunit: AUW17_05640; 3-isopropylmalate/(R)-2-methylmalate dehydratase small subunit: AUW17_05645.
(3) (2R,3S)-3-Isopropylmalate => 4-Methyl-2-oxopentanoate. (2R,3S)-3-Isopropylmalate + NAD+ <=> (2S)-2-Isopropyl-3-oxosuccinate + NADH + H+ (R04426, EC 1.1.1.85). Catalysed by 3-isopropylmalate dehydrogenase: AUW17_05650. Then: 4-Methyl-2-oxopentanoate + CO2 <=> (2S)-2-Isopropyl-3-oxosuccinate (R01652). Non-enzymatic.

Isoleucine biosynthesis, pyruvate => 2-oxobutanoate (module M00535, partly present)
(1) Pyruvate => (R)-2-Methylmalate. Reaction R07399. No gene is listed for this step.
(2) (R)-2-Methylmalate => 2-Methylmaleate. (R)-2-Methylmalate <=> 2-Methylmaleate + H2O (R03896, EC 4.2.1.35). Catalysed by 3-isopropylmalate/(R)-2-methylmalate dehydratase large subunit: AUW17_05640; 3-isopropylmalate/(R)-2-methylmalate dehydratase small subunit: AUW17_05645.
(3) 2-Methylmaleate => D-erythro-3-Methylmalate. 2-Methylmaleate + H2O <=> D-erythro-3-Methylmalate (R03898, EC 4.2.1.35). Catalysed by 3-isopropylmalate/(R)-2-methylmalate dehydratase large subunit: AUW17_05640; 3-isopropylmalate/(R)-2-methylmalate dehydratase small subunit: AUW17_05645.
(4) D-erythro-3-Methylmalate => 2-Oxobutanoate. 2-Oxobutanoate + CO2 + NADH + H+ <=> D-erythro-3-Methylmalate + NAD+ (R00994, EC 1.1.1.85). Catalysed by 3-isopropylmalate dehydrogenase: AUW17_05650.

Further reactions
  L-Threonine => 2-Oxobutanoate. L-Threonine <=> 2-Oxobutanoate + Ammonia (R00996, EC 4.3.1.19). Catalysed by threonine dehydratase: AUW17_05685.
  3-Methyl-2-oxobutanoic acid => L-Valine. L-Valine + H2O + NAD+ <=> 3-Methyl-2-oxobutanoic acid + Ammonia + NADH + H+ (R01434, EC 1.4.1.9). Catalysed by leucine dehydrogenase: AUW17_04325.
  (S)-3-Methyl-2-oxopentanoic acid => L-Isoleucine. L-Isoleucine + NAD+ + H2O <=> (S)-3-Methyl-2-oxopentanoic acid + Ammonia + NADH + H+ (R02196, EC 1.4.1.9). Catalysed by leucine dehydrogenase: AUW17_04325.
  L-Leucine <=> 4-Methyl-2-oxopentanoate. L-Leucine + H2O + NAD+ <=> 4-Methyl-2-oxopentanoate + Ammonia + NADH + H+ (R01088, EC 1.4.1.9). Catalysed by leucine dehydrogenase: AUW17_04325.
  L-Leucine <=> 4-Methyl-2-oxopentanoate. L-Leucine + 2-Oxoglutarate <=> 4-Methyl-2-oxopentanoate + L-Glutamate (R01090, EC 2.6.1.42). Catalysed by branched-chain amino acid aminotransferase: AUW17_03310, AUW17_10495.

Modules complete in this genome
  Valine/isoleucine biosynthesis, pyruvate => valine / 2-oxobutanoate => isoleucine (M00019)
  Isoleucine biosynthesis, threonine => 2-oxobutanoate => isoleucine (M00570)
  Leucine biosynthesis, 2-oxoisovalerate => 2-oxoisocaproate (M00432)
